Clusters of the STRING functional association network
Organism: Triticum urartu
Each line gives the genes, then the name.

TRIUR3_11233, TRIUR3_11114, TRIUR3_23724, TRIUR3_12415, T1MAQ5_TRIUA, T1N826_TRIUA, T1NX21_TRIUA -> Mixed, incl. Von Willebrand factor type A domain, and VWA / Hh  protein intein-like
TRIUR3_12049, TRIUR3_12719, TRIUR3_32453, T1M067_TRIUA, T1NIR8_TRIUA -> Mixed, incl. Fructose-1,6-bisphosphatase, and Transaldolase activity
TRIUR3_01707, TRIUR3_00603, TRIUR3_24738, TRIUR3_05428, TRIUR3_16095, TRIUR3_14985, TRIUR3_27687, TRIUR3_19186, TRIUR3_07806, TRIUR3_25702, TRIUR3_12965, TRIUR3_17568, TRIUR3_32363, TRIUR3_00817, TRIUR3_35022, TRIUR3_14699, TRIUR3_23628, TRIUR3_30220, TRIUR3_33289, TRIUR3_05373, TRIUR3_30322, T1M2Z1_TRIUA, T1MS08_TRIUA, T1MZE3_TRIUA, T1N5B0_TRIUA, T1N5B1_TRIUA, T1N960_TRIUA, T1NBX8_TRIUA, T1NPI2_TRIUA -> NADPH regeneration, and Gluconokinase activity
TRIUR3_01707, TRIUR3_00603, TRIUR3_24738, TRIUR3_16095, TRIUR3_27687, TRIUR3_19186, TRIUR3_07806, TRIUR3_32363, TRIUR3_00817, TRIUR3_33289, TRIUR3_30322, T1N5B0_TRIUA, T1N960_TRIUA, T1NBX8_TRIUA, T1NPI2_TRIUA -> Pentose-phosphate shunt, oxidative branch, and 6-phosphogluconolactonase activity
TRIUR3_01707, TRIUR3_00603, TRIUR3_24738, TRIUR3_16095, TRIUR3_27687, TRIUR3_19186, TRIUR3_07806, TRIUR3_33289, TRIUR3_30322, T1NPI2_TRIUA -> Pentose-phosphate shunt, oxidative branch, and 6-Phosphogluconolactonase
TRIUR3_01707, TRIUR3_00603, TRIUR3_19186, TRIUR3_07806, TRIUR3_33289 -> Glucose metabolism, and 6-Phosphogluconolactonase
TRIUR3_14985, TRIUR3_25702, TRIUR3_35022, TRIUR3_05373, T1M2Z1_TRIUA, T1MS08_TRIUA, T1MZE3_TRIUA, T1N5B1_TRIUA -> Pentose-phosphate shunt, non-oxidative branch, and Gluconate utilization
TRIUR3_17753, TRIUR3_18969, TRIUR3_03418, TRIUR3_23427, TRIUR3_08557, TRIUR3_04934, TRIUR3_17192, TRIUR3_11617, TRIUR3_17749, TRIUR3_02671, TRIUR3_12486, TRIUR3_30911, TRIUR3_09744, TRIUR3_05004, TRIUR3_25086, TRIUR3_16316, TRIUR3_22133, TRIUR3_16800, TRIUR3_12539, TRIUR3_22979, TRIUR3_16863, TRIUR3_06533, TRIUR3_01786, TRIUR3_15235, TRIUR3_31277, TRIUR3_32667, TRIUR3_21520, TRIUR3_25748, TRIUR3_07394, TRIUR3_03615, TRIUR3_16272, TRIUR3_07393, TRIUR3_24004, TRIUR3_01782, T1LJR3_TRIUA, T1LJU9_TRIUA, T1LPD7_TRIUA, T1M333_TRIUA, T1MA76_TRIUA, T1MDN2_TRIUA, T1MTD1_TRIUA, T1NA29_TRIUA, T1NAP9_TRIUA, T1NBE3_TRIUA, T1NHC0_TRIUA, T1NJ43_TRIUA, T1NN20_TRIUA, T1NV98_TRIUA -> Mixed, incl. Lysine biosynthesis, and Aspartate and asparagine metabolism
TRIUR3_18969, TRIUR3_23427, TRIUR3_04934, TRIUR3_11617, TRIUR3_17749, TRIUR3_12486, TRIUR3_12539, TRIUR3_22979, TRIUR3_01786, TRIUR3_15235, TRIUR3_21520, TRIUR3_07393, TRIUR3_24004, TRIUR3_01782, T1LJU9_TRIUA, T1LPD7_TRIUA, T1M333_TRIUA, T1MA76_TRIUA, T1MDN2_TRIUA, T1MTD1_TRIUA, T1NA29_TRIUA, T1NAP9_TRIUA, T1NBE3_TRIUA, T1NN20_TRIUA, T1NV98_TRIUA -> Aspartate and asparagine metabolism, and Asparaginase
TRIUR3_18969, TRIUR3_23427, TRIUR3_04934, TRIUR3_11617, TRIUR3_17749, TRIUR3_12486, TRIUR3_12539, TRIUR3_22979, TRIUR3_15235, TRIUR3_21520, TRIUR3_07393, TRIUR3_24004, T1LPD7_TRIUA, T1M333_TRIUA, T1MA76_TRIUA, T1MDN2_TRIUA, T1MTD1_TRIUA, T1NAP9_TRIUA, T1NN20_TRIUA, T1NV98_TRIUA -> Aspartate and asparagine metabolism, and Aminotransferase ALAT1/2-like
TRIUR3_23427, TRIUR3_04934, TRIUR3_11617, TRIUR3_17749, TRIUR3_12539, TRIUR3_22979, TRIUR3_21520, TRIUR3_07393, TRIUR3_24004, T1M333_TRIUA, T1MDN2_TRIUA, T1MTD1_TRIUA, T1NAP9_TRIUA, T1NN20_TRIUA -> Aspartate and asparagine metabolism, and Aminotransferase ALAT1/2-like
TRIUR3_23427, TRIUR3_11617, TRIUR3_17749, TRIUR3_22979, TRIUR3_21520, TRIUR3_24004 -> Aspartate/other aminotransferase, and Aminotransferase ALAT1/2-like
TRIUR3_16498, TRIUR3_02437, TRIUR3_23276, TRIUR3_19211, T1M181_TRIUA -> Mixed, incl. Protein kinase, and D-mannose binding lectin
TRIUR3_17753, TRIUR3_03418, TRIUR3_08557, TRIUR3_17192, TRIUR3_02671, TRIUR3_30911, TRIUR3_09744, TRIUR3_05004, TRIUR3_25086, TRIUR3_16316, TRIUR3_22133, TRIUR3_16800, TRIUR3_16863, TRIUR3_06533, TRIUR3_31277, TRIUR3_32667, TRIUR3_25748, TRIUR3_07394, TRIUR3_03615, TRIUR3_16272, T1LJR3_TRIUA, T1NHC0_TRIUA, T1NJ43_TRIUA -> Lysine biosynthesis, and Putrescine biosynthetic process from ornithine
TRIUR3_17753, TRIUR3_03418, TRIUR3_08557, TRIUR3_30911, TRIUR3_09744, TRIUR3_25086, TRIUR3_06533, TRIUR3_31277, TRIUR3_03615, T1LJR3_TRIUA, T1NHC0_TRIUA, T1NJ43_TRIUA -> Threonine biosynthetic process, and GHMP kinases C terminal
TRIUR3_17753, TRIUR3_03418, TRIUR3_30911, TRIUR3_31277, T1LJR3_TRIUA, T1NHC0_TRIUA -> Aspartate kinase activity, and Aspartate-semialdehyde dehydrogenase activity
TRIUR3_02671, TRIUR3_16316, TRIUR3_16800, TRIUR3_16863, TRIUR3_25748 -> LL-diaminopimelate aminotransferase/aminotransferase ALD1, and Amino-acid racemase activity
TRIUR3_34678, TRIUR3_07046, TRIUR3_12086, TRIUR3_14972, TRIUR3_24554, TRIUR3_25790, TRIUR3_35174, TRIUR3_27034, TRIUR3_04067, TRIUR3_14805, TRIUR3_08071, TRIUR3_04066, TRIUR3_14804, TRIUR3_01670, T1MV70_TRIUA, T1N258_TRIUA, T1NMP1_TRIUA -> Arginine biosynthetic process, and Aminoacylase activity
TRIUR3_34678, TRIUR3_07046, TRIUR3_12086, TRIUR3_25790, TRIUR3_35174, TRIUR3_27034, TRIUR3_14805, TRIUR3_08071, TRIUR3_14804, TRIUR3_01670, T1MV70_TRIUA -> Arginine metabolic process, and Aminoacylase activity
TRIUR3_12086, TRIUR3_27034, TRIUR3_14805, TRIUR3_01670, T1MV70_TRIUA -> Aminoacylase activity, and Urea cycle
TRIUR3_34678, TRIUR3_07046, TRIUR3_25790, TRIUR3_35174, TRIUR3_08071 -> Arginine biosynthetic process
TRIUR3_26096, TRIUR3_18166, TRIUR3_23396, TRIUR3_07818, TRIUR3_15479, TRIUR3_18536, TRIUR3_07691, TRIUR3_23086, TRIUR3_01981, TRIUR3_29137, TRIUR3_31483, TRIUR3_17627, TRIUR3_18928, TRIUR3_29477, TRIUR3_17775, TRIUR3_34663, TRIUR3_08990, TRIUR3_32001, TRIUR3_14890, TRIUR3_16580, TRIUR3_22350, TRIUR3_14547, TRIUR3_04772, TRIUR3_28431, TRIUR3_22058, TRIUR3_02044, TRIUR3_31295, TRIUR3_15255, TRIUR3_32210, TRIUR3_01466, TRIUR3_08929, TRIUR3_19729, TRIUR3_20140, TRIUR3_10219, TRIUR3_19728, TRIUR3_34245, TRIUR3_14647, T1M838_TRIUA, T1MP60_TRIUA, T1N9S1_TRIUA, T1NBC3_TRIUA, T1NCS9_TRIUA, T1NHL8_TRIUA, T1NRL7_TRIUA, T1NS77_TRIUA -> Mixed, incl. Glutamate and glutamine metabolism, and Pyridoxal-dependent decarboxylase conserved domain
TRIUR3_26096, TRIUR3_07818, TRIUR3_15479, TRIUR3_18536, TRIUR3_07691, TRIUR3_23086, TRIUR3_01981, TRIUR3_29137, TRIUR3_31483, TRIUR3_17627, TRIUR3_18928, TRIUR3_17775, TRIUR3_34663, TRIUR3_08990, TRIUR3_32001, TRIUR3_14890, TRIUR3_16580, TRIUR3_22350, TRIUR3_14547, TRIUR3_04772, TRIUR3_28431, TRIUR3_02044, TRIUR3_31295, TRIUR3_15255, TRIUR3_32210, TRIUR3_01466, TRIUR3_19729, TRIUR3_20140, TRIUR3_10219, TRIUR3_19728, TRIUR3_34245, TRIUR3_14647, T1M838_TRIUA, T1MP60_TRIUA, T1N9S1_TRIUA, T1NBC3_TRIUA, T1NCS9_TRIUA, T1NHL8_TRIUA, T1NRL7_TRIUA, T1NS77_TRIUA -> Glutamate and glutamine metabolism, and Pyridoxal-dependent decarboxylase conserved domain
TRIUR3_15479, TRIUR3_18536, TRIUR3_01981, TRIUR3_29137, TRIUR3_31483, TRIUR3_17627, TRIUR3_18928, TRIUR3_34663, TRIUR3_32001, TRIUR3_16580, TRIUR3_22350, TRIUR3_14547, TRIUR3_28431, TRIUR3_02044, TRIUR3_31295, TRIUR3_15255, TRIUR3_32210, TRIUR3_01466, TRIUR3_19729, TRIUR3_20140, TRIUR3_10219, TRIUR3_19728, TRIUR3_34245, TRIUR3_14647, T1N9S1_TRIUA, T1NCS9_TRIUA, T1NS77_TRIUA -> Mixed, incl. Glutamate metabolic process, and Glutamine biosynthetic process
TRIUR3_15479, TRIUR3_01981, TRIUR3_31483, TRIUR3_17627, TRIUR3_18928, TRIUR3_32001, TRIUR3_16580, TRIUR3_14547, TRIUR3_28431, TRIUR3_02044, TRIUR3_15255, TRIUR3_32210, TRIUR3_19729, TRIUR3_20140, TRIUR3_19728, TRIUR3_34245, TRIUR3_14647, T1N9S1_TRIUA, T1NCS9_TRIUA, T1NS77_TRIUA -> Mixed, incl. Oxidoreductase activity, acting on the CH-NH2 group of donors, NAD or NADP as acceptor, and Ammonia ligase activity
TRIUR3_15479, TRIUR3_01981, TRIUR3_31483, TRIUR3_17627, TRIUR3_18928, TRIUR3_32001, TRIUR3_02044, TRIUR3_15255, TRIUR3_32210, TRIUR3_19729, TRIUR3_20140, TRIUR3_19728, TRIUR3_34245, T1N9S1_TRIUA, T1NS77_TRIUA -> Oxidoreductase activity, acting on the CH-NH2 group of donors, NAD or NADP as acceptor, and Ammonia ligase activity
TRIUR3_15479, TRIUR3_01981, TRIUR3_31483, TRIUR3_18928, TRIUR3_15255, TRIUR3_19729, TRIUR3_20140, TRIUR3_34245, T1N9S1_TRIUA, T1NS77_TRIUA -> Ammonia ligase activity, and Oxidoreductase activity, acting on the CH-NH2 group of donors, NAD or NADP as acceptor
TRIUR3_01981, TRIUR3_18928, TRIUR3_15255, TRIUR3_19729, T1NS77_TRIUA -> Oxidoreductase activity, acting on the CH-NH2 group of donors, NAD or NADP as acceptor, and Aldehyde dehydrogenase family 7 member A1-like
TRIUR3_17627, TRIUR3_32001, TRIUR3_02044, TRIUR3_32210, TRIUR3_19728 -> Glu/Leu/Phe/Val dehydrogenase, dimerisation domain, and Glutamate synthase activity
TRIUR3_16580, TRIUR3_14547, TRIUR3_28431, TRIUR3_14647, T1NCS9_TRIUA -> Glutamate catabolic process, and 4-aminobutyrate transaminase activity
TRIUR3_07818, TRIUR3_07691, TRIUR3_17775, TRIUR3_14890, TRIUR3_04772, T1M838_TRIUA, T1MP60_TRIUA, T1NBC3_TRIUA, T1NHL8_TRIUA, T1NRL7_TRIUA -> Glutamate 5-kinase activity, and Serine decarboxylase activity
TRIUR3_07818, TRIUR3_17775, TRIUR3_14890, T1M838_TRIUA, T1NBC3_TRIUA -> Glutamate 5-kinase activity
TRIUR3_01712, TRIUR3_07045, TRIUR3_30499, TRIUR3_26246, TRIUR3_19510, TRIUR3_01686, TRIUR3_21388, TRIUR3_01351, TRIUR3_21472, TRIUR3_33121, T1LH18_TRIUA, T1LXN8_TRIUA, T1M464_TRIUA, T1MG40_TRIUA, T1MR20_TRIUA, T1MV76_TRIUA, T1N219_TRIUA, T1N4B3_TRIUA, T1NAZ2_TRIUA -> Mixed, incl. Malectin-like domain, and Protein phosphatase 1 binding
TRIUR3_01712, TRIUR3_26246, TRIUR3_01686, TRIUR3_01351, TRIUR3_21472, T1LH18_TRIUA, T1LXN8_TRIUA, T1M464_TRIUA, T1MR20_TRIUA, T1MV76_TRIUA, T1N219_TRIUA -> Mostly uncharacterized, incl. Protein phosphatase 1 binding, and Chloroplast enhancing stress tolerance protein
TRIUR3_16372, TRIUR3_28685, TRIUR3_19316, TRIUR3_24019, TRIUR3_11735, TRIUR3_33887, TRIUR3_24018, TRIUR3_03207, TRIUR3_13146, TRIUR3_05441, TRIUR3_16366, TRIUR3_15626, TRIUR3_25169, TRIUR3_31120, TRIUR3_32169, TRIUR3_11733, TRIUR3_25558, TRIUR3_21529, TRIUR3_18958, TRIUR3_18580, TRIUR3_04047, TRIUR3_13688, TRIUR3_28693, TRIUR3_07872, TRIUR3_12379, TRIUR3_06236, TRIUR3_11469, TRIUR3_14816, TRIUR3_17419, TRIUR3_24638, TRIUR3_14522, TRIUR3_16522, TRIUR3_22248, TRIUR3_34056, TRIUR3_10531, TRIUR3_17944, TRIUR3_21068, TRIUR3_25481, TRIUR3_11296, TRIUR3_15197, TRIUR3_24527, TRIUR3_19568, TRIUR3_10088, TRIUR3_13438, TRIUR3_07873, TRIUR3_11893, T1LWU3_TRIUA, T1M3U0_TRIUA, T1MEJ2_TRIUA, T1N630_TRIUA, T1NKE2_TRIUA, T1NS43_TRIUA, T1NTX7_TRIUA -> Aromatic amino acid family biosynthetic process, and O-succinylbenzoate synthase activity
TRIUR3_28685, TRIUR3_19316, TRIUR3_24019, TRIUR3_11735, TRIUR3_24018, TRIUR3_13146, TRIUR3_16366, TRIUR3_11733, TRIUR3_25558, TRIUR3_18580, TRIUR3_13688, TRIUR3_07872, TRIUR3_06236, TRIUR3_11469, TRIUR3_17419, TRIUR3_24638, TRIUR3_10531, TRIUR3_17944, TRIUR3_21068, TRIUR3_25481, TRIUR3_11296, TRIUR3_19568, TRIUR3_07873, T1LWU3_TRIUA, T1M3U0_TRIUA, T1N630_TRIUA, T1NTX7_TRIUA -> Tryptophan biosynthetic process, and O-succinylbenzoate synthase activity
TRIUR3_19316, TRIUR3_24019, TRIUR3_24018, TRIUR3_13146, TRIUR3_16366, TRIUR3_11733, TRIUR3_25558, TRIUR3_18580, TRIUR3_13688, TRIUR3_06236, TRIUR3_11469, TRIUR3_17419, TRIUR3_24638, TRIUR3_10531, TRIUR3_17944, TRIUR3_21068, TRIUR3_25481, TRIUR3_11296, TRIUR3_19568, T1LWU3_TRIUA, T1M3U0_TRIUA, T1N630_TRIUA -> Tryptophan biosynthetic process, and O-succinylbenzoate synthase activity
TRIUR3_19316, TRIUR3_24019, TRIUR3_24018, TRIUR3_13146, TRIUR3_16366, TRIUR3_25558, TRIUR3_13688, TRIUR3_11469, TRIUR3_24638, TRIUR3_10531, TRIUR3_17944, TRIUR3_21068, TRIUR3_25481, TRIUR3_11296, TRIUR3_19568, T1LWU3_TRIUA, T1N630_TRIUA -> Tryptophan biosynthetic process, and O-succinylbenzoate synthase activity
TRIUR3_13146, TRIUR3_25558, TRIUR3_24638, TRIUR3_17944, TRIUR3_21068, T1LWU3_TRIUA -> Anthranilate synthase activity, and Anthranilate phosphoribosyl transferase
TRIUR3_01712, TRIUR3_26246, TRIUR3_21472, T1MR20_TRIUA, T1MV76_TRIUA -> Mixed, incl. Protein phosphatase 1 binding, and Chloroplast enhancing stress tolerance protein
